Tryptophan metabolism - Roseovarius faecimaris
KEGG pathway rom00380
Organism: Roseovarius faecimaris (Prokaryotes > Bacteria > Alphaproteobacteria > Roseovarius)
Derived from the reference map by orthology, which does not show that the pathway is active here.
Class: Metabolism > Amino acid metabolism

[Reactions]
L-Formylkynurenine => L-Kynurenine. L-Formylkynurenine + H2O <=> Formate + L-Kynurenine (R01959, EC 3.5.1.9). Catalysed by arylformamidase: EI983_17205.
3-Hydroxy-L-kynurenine => 3-Hydroxyanthranilate. 3-Hydroxy-L-kynurenine + H2O <=> 3-Hydroxyanthranilate + L-Alanine (R02668, EC 3.7.1.3). Catalysed by kynureninase: kynU (EI983_12335).
3-Hydroxyanthranilate => Cinnavalininate. 2 3-Hydroxyanthranilate + 4 Oxygen <=> Cinnavalininate + 2 Superoxide + 2 Hydrogen peroxide + 2 H+ (R02670, EC 1.11.1.21). Catalysed by catalase-peroxidase: katG (EI983_07615).
Indole-3-acetaldehyde => Indole-3-acetate. Indole-3-acetaldehyde + NAD+ + H2O <=> Indole-3-acetate + NADH + H+ (R02678, EC 1.2.1.3). Catalysed by aldehyde dehydrogenase (NAD+): EI983_15095, EI983_16560, EI983_11215.
(Indol-3-yl)acetamide => Indole-3-acetate. (Indol-3-yl)acetamide + H2O <=> Indole-3-acetate + Ammonia (R03096, EC 3.5.1.4). Catalysed by amidase: EI983_10290, EI983_11690.
3-Indoleacetonitrile => (Indol-3-yl)acetamide. (Indol-3-yl)acetamide <=> 3-Indoleacetonitrile + H2O (R04020, EC 4.2.1.84). Catalysed by nitrile hydratase subunit alpha: nthA (EI983_09570); nitrile hydratase subunit beta: EI983_09565.
L-Formylkynurenine => Formylanthranilate. L-Formylkynurenine + H2O <=> Formylanthranilate + L-Alanine (R03936, EC 3.7.1.3). Catalysed by kynureninase: kynU.
Formylanthranilate => Anthranilate. Formylanthranilate + H2O <=> Formate + Anthranilate (R00988, EC 3.5.1.9). Catalysed by arylformamidase: EI983_17205.
L-Kynurenine => Anthranilate. L-Kynurenine + H2O <=> Anthranilate + L-Alanine (R00987, EC 3.7.1.3). Catalysed by kynureninase: kynU.
3-Hydroxykynurenamine => 4,8-Dihydroxyquinoline. 3-Hydroxykynurenamine + Oxygen <=> 4,8-Dihydroxyquinoline + Ammonia + Hydrogen peroxide (R04907, EC 1.4.3.4). Catalysed by monoamine oxidase: EI983_06690.
2-Oxoadipate => Glutaryl-CoA. 2-Oxoadipate + CoA + NAD+ <=> Glutaryl-CoA + CO2 + NADH + H+ (R01933, EC 1.2.1.-). Catalysed by dihydrolipoyl dehydrogenase: lpdA (EI983_10680), lpdA (EI983_02850); 2-oxoglutarate dehydrogenase E2 component (dihydrolipoamide succinyltransferase): odhB (EI983_02865).
Glutaryl-CoA => Crotonoyl-CoA. Glutaryl-CoA + Electron-transferring flavoprotein <=> Crotonoyl-CoA + Reduced electron-transferring flavoprotein + CO2 (R02488, EC 1.3.8.6). Catalysed by glutaryl-CoA dehydrogenase: EI983_08990.
Crotonoyl-CoA => (S)-3-Hydroxybutanoyl-CoA. (S)-3-Hydroxybutanoyl-CoA <=> Crotonoyl-CoA + H2O (R03026, EC 4.2.1.17). Catalysed by 3-hydroxyacyl-CoA dehydrogenase / enoyl-CoA hydratase / 3-hydroxybutyryl-CoA epimerase: EI983_06270.
(S)-3-Hydroxybutanoyl-CoA => Acetoacetyl-CoA. (S)-3-Hydroxybutanoyl-CoA + NAD+ <=> Acetoacetyl-CoA + NADH + H+ (R01975, EC 1.1.1.35). Catalysed by 3-hydroxyacyl-CoA dehydrogenase / enoyl-CoA hydratase / 3-hydroxybutyryl-CoA epimerase: EI983_06270.
Acetoacetyl-CoA => Acetyl-CoA. 2 Acetyl-CoA <=> CoA + Acetoacetyl-CoA (R00238, EC 2.3.1.9). Catalysed by acetyl-CoA C-acetyltransferase: EI983_15200, EI983_06285, EI983_17430, EI983_17790.
5-Hydroxy-N-formylkynurenine => 5-Hydroxykynurenine. 5-Hydroxy-N-formylkynurenine + H2O <=> 5-Hydroxykynurenine + Formate (R04911, EC 3.5.1.9). Catalysed by arylformamidase: EI983_17205.
5-Hydroxykynurenamine => 4,6-Dihydroxyquinoline. 5-Hydroxykynurenamine + H2O + Oxygen <=> 4,6-Dihydroxyquinoline + Ammonia + Hydrogen peroxide + H2O (R04908, EC 1.4.3.4). Catalysed by monoamine oxidase: EI983_06690.
Serotonin => 5-Hydroxyindoleacetaldehyde. Serotonin + H2O + Oxygen <=> 5-Hydroxyindoleacetaldehyde + Ammonia + Hydrogen peroxide (R02908, EC 1.4.3.4). Catalysed by monoamine oxidase: EI983_06690.
5-Hydroxyindoleacetaldehyde => 5-Hydroxyindoleacetate. 5-Hydroxyindoleacetaldehyde + NAD+ + H2O <=> 5-Hydroxyindoleacetate + H+ + NADH (R04903, EC 1.2.1.3). Catalysed by aldehyde dehydrogenase (NAD+): EI983_15095, EI983_16560, EI983_11215.
Tryptamine => Indole-3-acetaldehyde. Tryptamine + H2O + Oxygen <=> Indole-3-acetaldehyde + Ammonia + Hydrogen peroxide (R02173, EC 1.4.3.4). Catalysed by monoamine oxidase: EI983_06690.
